Target: SLC16A7
Organism: Homo sapiens
Evidence: text mining, prediction, high-throughput screens or automatic expansion of pathway diagrams; not curated as such by hand
Identifier: O60669
Protein name: Monocarboxylate transporter 2

Text-mined or predicted regulation:
1. PPARA (Peroxisome proliferator-activated receptor alpha) induces transcription of SLC16A7 [GEREDB; PMID 19531609]
2. Transcription factors without a cited paper, each regulates transcription of SLC16A7: CEBPA, CTCF, ETS1, FOXA1, GATA2, GATA3, HNF4A, MITF, PRDM14, STAT1, TAL1, TFAP2C [PAZAR, DoRothEA confidence D]; NR1H3, POU2F1, PPARG, TERF2 [ReMap, DoRothEA confidence D]